Citrulline-nitric oxide cycle

Organism: Synechocystis sp. PCC 6803
Source: Plant Reactome R-SPC-5633340; GO: nitric oxide biosynthetic process (GO:0006809)

Inferred computationally, by protein orthology, from the curated rice pathway; names of forms and residue numbers follow that pathway's proteins.

Parent pathway: Amino acid metabolism

Steps in order:

Step 1: Conversion of L-citrulline to L-argininosuccinate
Equation: L-Asp + L-Cit + ATP => N-(L-Arginino)succinate + PPi + adenosine 5'-monophosphate
Takes place in: plastid stroma
Catalysed by: argG, argininosuccinate synthase activity (EC 6.3.4.5)
Where:
  L-Asp = L-aspartate(1-)
  L-Cit = L-citrulline zwitterion
  N-(L-Arginino)succinate = (N(omega)-L-arginino)succinate(1-)
Follows, from another pathway: Conversion of L-Ornithine to L-citrulline (in Arginine biosynthesis)
Followed by: step 2

Step 2: Synthesis of Arginine from L-argininosuccinate
Equation: N-(L-Arginino)succinate => L-Arg + FUMA
Takes place in: plastid stroma
Catalysed by: argH, argininosuccinate lyase activity (EC 4.3.2.1)
Where:
  L-Arg = L-argininium(1+)
  FUMA = fumarate(1-)
Leads on, in another pathway, to: arginase (in Citrulline biosynthesis); Conversion of arginine to ornithine (in Arginine degradation)

Participating genes (2): argG, argH